Dimethylallyl diphosphate biosynthesis in Shuttleworthella satelles DSM 14600

Class: Isoprenoid biosynthesis. Proteins placed by automatic annotation (unreviewed entries).

Sub-pathway: dimethylallyl diphosphate from (2E)-4-hydroxy-3-methylbutenyl diphosphate
Step 1 of 1: 4-hydroxy-3-methylbut-2-enyl diphosphate reductase (EC 1.17.7.4). Genes: ispH (GCWU000342_01236, C4GBD5)
  isopentenyl diphosphate + 2 oxidized [2Fe-2S]-[ferredoxin] + H2O = (2E)-4-hydroxy-3-methylbut-2-enyl diphosphate + 2 reduced [2Fe-2S]-[ferredoxin] + 2 H(+) [RHEA:24488]
  dimethylallyl diphosphate + 2 oxidized [2Fe-2S]-[ferredoxin] + H2O = (2E)-4-hydroxy-3-methylbut-2-enyl diphosphate + 2 reduced [2Fe-2S]-[ferredoxin] + 2 H(+) [RHEA:24825]
